Organism: Zea mays
Source: MapMan bin assignment (MapMan store resource 537)

Genes assigned to this bin (3):
- LOC100191312 (Deoxyhypusine hydroxylase)
- LOC103654110 (uncharacterized LOC103654110)
- Zm00001d018505

MapMan bin: Protein biosynthesis > translation elongation > eEF5 poly-P/G elongation factor activity > regulatory eEF5 hypusination > deoxyhypusine hydroxylase
Identifier: 17.4.3.2.2
Parent bin: Protein biosynthesis > translation elongation > eEF5 poly-P/G elongation factor activity > regulatory eEF5 hypusination
